# Sopen06g020350 targets

Organism: Solanum pennellii
Source: PlantRegMap
Method: promoter scan with the factor's binding motif, no further support

Genes with the motif in their promoter (574):
Sopen12g032740, Sopen01g026690, Sopen01g022860, Sopen00g002040, Sopen07g011650, Sopen07g028370, Sopen11g021250, Sopen12g006730, Sopen11g028860, Sopen04g005620, Sopen06g028190, Sopen02g007180, Sopen12g010190, Sopen03g002050, Sopen12g021380, Sopen11g013540, Sopen01g013290, Sopen02g006440, Sopen12g009010, Sopen06g010280, Sopen12g011190, Sopen02g038820, Sopen12g019690, Sopen03g014110, Sopen02g003430,
Sopen09g029050, Sopen10g010630, Sopen08g017160, Sopen00g012760, Sopen10g002390, Sopen12g015270, Sopen10g028270, Sopen10g019080, Sopen12g013490, Sopen08g007820, Sopen12g025540, Sopen02g038310, Sopen02g005770, Sopen12g024400, Sopen08g015400, Sopen06g026090, Sopen06g009280, Sopen09g029530, Sopen01g011240, Sopen07g010440, Sopen10g034660, Sopen04g033150, Sopen05g017320, Sopen11g006910, Sopen03g008070,
Sopen12g024540, Sopen02g009960, Sopen01g035140, Sopen01g051230, Sopen03g018780, Sopen07g014630, Sopen02g002010, Sopen12g012620, Sopen07g009280, Sopen09g026280, Sopen01g018500, Sopen02g006040, Sopen04g017870, Sopen01g008910, Sopen09g015770, Sopen09g016520, Sopen03g009400, Sopen03g023550, Sopen11g005670, Sopen03g038550, Sopen10g002890, Sopen03g029700, Sopen02g022390, Sopen06g015340, Sopen12g010060,
Sopen10g036100, Sopen07g006460, Sopen08g018290, Sopen04g019030, Sopen04g016230, Sopen10g005650, Sopen02g008750, Sopen09g017910, Sopen03g030490, Sopen10g009850, Sopen09g010210, Sopen05g008670, Sopen09g019210, Sopen04g035550, Sopen02g025390, Sopen08g006980, Sopen01g041370, Sopen09g015940, Sopen06g006960, Sopen05g032190, Sopen00g010910, Sopen03g006810, Sopen00g007000, Sopen06g004910, Sopen04g036460,
Sopen05g026490, Sopen11g002560, Sopen07g006450, Sopen11g027590, Sopen01g004640, Sopen12g012310, Sopen01g024930, Sopen01g019260, Sopen02g003250, Sopen05g033930, Sopen11g007240, Sopen00g003780, Sopen07g006200, Sopen08g015160, Sopen03g014860, Sopen04g009240, Sopen00g002600, Sopen11g015970, Sopen04g015000, Sopen11g004160, Sopen00g010240, Sopen12g010560, Sopen05g020790, Sopen01g013850, Sopen09g018540,
Sopen00g003450, Sopen00g002230, Sopen10g010380, Sopen03g038900, Sopen10g021980, Sopen07g007270, Sopen07g009400, Sopen05g005710, Sopen02g017410, Sopen04g028220, Sopen04g018090, Sopen05g025050, Sopen06g020200, Sopen07g029140, Sopen12g027220, Sopen07g010790, Sopen12g013310, Sopen07g008720, Sopen09g008520, Sopen06g028400, Sopen08g014360, Sopen09g020390, Sopen07g026680, Sopen09g016660, Sopen05g010230,
Sopen10g021970, Sopen00g005450, Sopen04g016820, Sopen09g012980, Sopen10g006750, Sopen04g016590, Sopen10g035670, Sopen00g002220, Sopen10g018590, Sopen05g010540, Sopen04g016630, Sopen11g021040, Sopen09g025560, Sopen10g018760, Sopen10g031340, Sopen12g025100, Sopen06g007570, Sopen01g019340, Sopen00g001780, Sopen03g039580, Sopen01g009570, Sopen09g022700, Sopen07g014180, Sopen01g039240, Sopen04g002630,
Sopen11g011640, Sopen00g007010, Sopen06g006700, Sopen04g008770, Sopen07g014110, Sopen00g012580, Sopen07g031860, Sopen01g015730, Sopen01g016360, Sopen11g020640, Sopen07g013260, Sopen06g011710, Sopen09g003470, Sopen06g024870, Sopen05g013810, Sopen06g013370, Sopen02g007860, Sopen01g001350, Sopen06g012270, Sopen04g018990, Sopen05g017540, Sopen06g023720, Sopen04g015400, Sopen08g007210, Sopen07g032010,
Sopen12g010260, Sopen06g019960, Sopen01g004280, Sopen07g022010, Sopen09g013770, Sopen04g013420, Sopen11g022340, Sopen00g009940, Sopen05g018910, Sopen11g019150, Sopen10g005660, Sopen09g021030, Sopen12g011830, Sopen01g017240, Sopen11g021930, Sopen10g007570, Sopen09g021570, Sopen09g004080, Sopen10g019720, Sopen04g028050, Sopen10g019870, Sopen12g015160, Sopen05g028050, Sopen08g009390, Sopen06g015850,
Sopen05g018100, Sopen06g004360, Sopen09g015800, Sopen10g009330, Sopen04g002660, Sopen08g022840, Sopen05g016040, Sopen10g034530, Sopen06g012410, Sopen11g017600, Sopen05g023270, Sopen01g023640, Sopen04g027710, Sopen02g033100, Sopen01g018770, Sopen09g029200, Sopen12g019880, Sopen10g001480, Sopen08g006660, Sopen05g011950, Sopen09g028220, Sopen10g018680, Sopen05g018980, Sopen07g009480, Sopen06g007180,
Sopen05g004870, Sopen09g025230, Sopen11g027370, Sopen09g026420, Sopen01g026130, Sopen09g019930, Sopen02g007190, Sopen12g008910, Sopen10g010230, Sopen06g009300, Sopen03g040560, Sopen01g006950, Sopen06g011650, Sopen12g008500, Sopen06g023560, Sopen06g009630, Sopen09g022300, Sopen09g013900, Sopen04g032240, Sopen07g026690, Sopen12g027480, Sopen06g033000, Sopen09g006560, Sopen07g019990, Sopen04g003740,
Sopen04g018540, Sopen10g016000, Sopen00g012840, Sopen06g009310, Sopen03g038210, Sopen09g008220, Sopen01g036030, Sopen05g015420, Sopen05g024530, Sopen11g009390, Sopen06g017360, Sopen05g026480, Sopen10g009920, Sopen08g016800, Sopen07g034210, Sopen04g002220, Sopen06g016700, Sopen11g010140, Sopen09g016690, Sopen09g008230, Sopen11g013230, Sopen06g014950, Sopen06g001190, Sopen06g033510, Sopen08g016150,
Sopen07g010770, Sopen04g010330, Sopen01g022420, Sopen07g001350, Sopen09g023830, Sopen02g007030, Sopen10g015860, Sopen10g026540, Sopen05g010950, Sopen11g002810, Sopen06g006640, Sopen01g013610, Sopen00g002610, Sopen09g001900, Sopen10g035460, Sopen06g011120, Sopen10g018550, Sopen00g012330, Sopen00g012540, Sopen01g043350, Sopen00g001650, Sopen01g010050, Sopen12g030990, Sopen12g016740, Sopen02g007390,
Sopen06g011970, Sopen04g021220, Sopen12g026530, Sopen09g025260, Sopen11g023380, Sopen00g007210, Sopen07g004070, Sopen12g019310, Sopen04g009130, Sopen10g021000, Sopen09g025890, Sopen09g002360, Sopen09g001460, Sopen12g005450, Sopen01g009650, Sopen02g036250, Sopen02g015240, Sopen02g031840, Sopen03g026980, Sopen07g016210, Sopen05g027540, Sopen02g027340, Sopen03g022670, Sopen09g008800, Sopen02g026030,
Sopen09g011350, Sopen05g031760, Sopen01g002170, Sopen12g030160, Sopen03g035610, Sopen03g004450, Sopen09g019680, Sopen03g022880, Sopen09g012870, Sopen03g033480, Sopen07g011420, Sopen00g002140, Sopen01g016060, Sopen07g008740, Sopen11g006840, Sopen08g014950, Sopen02g005620, Sopen10g025940, Sopen06g018450, Sopen01g026620, Sopen09g008820, Sopen03g013130, Sopen06g004920, Sopen05g020180, Sopen02g036200,
Sopen05g005660, Sopen07g014120, Sopen00g013990, Sopen02g024870, Sopen12g016850, Sopen07g022210, Sopen10g025880, Sopen08g002520, Sopen00g004030, Sopen12g004920, Sopen01g010610, Sopen04g025120, Sopen04g016920, Sopen09g033230, Sopen09g017890, Sopen07g002240, Sopen00g010650, Sopen04g003360, Sopen01g036200, Sopen10g007580, Sopen11g021240, Sopen01g052110, Sopen02g002720, Sopen03g015640, Sopen02g027980,
Sopen11g021300, Sopen12g034980, Sopen01g024000, Sopen04g014790, Sopen02g014740, Sopen09g020090, Sopen03g037010, Sopen01g015490, Sopen02g017210, Sopen05g025120, Sopen03g034200, Sopen04g017940, Sopen03g013230, Sopen02g002530, Sopen09g024080, Sopen03g020410, Sopen05g025710, Sopen01g017090, Sopen10g009960, Sopen04g032980, Sopen01g034410, Sopen01g015700, Sopen07g016120, Sopen11g015440, Sopen07g022610,
Sopen03g037000, Sopen01g024030, Sopen05g013270, Sopen04g010290, Sopen00g002620, Sopen09g016810, Sopen08g027520, Sopen00g011560, Sopen11g004490, Sopen01g017850, Sopen12g030590, Sopen00g009360, Sopen06g016710, Sopen09g017760, Sopen09g018710, Sopen05g015170, Sopen03g010650, Sopen10g024540, Sopen05g030560, Sopen08g027900, Sopen06g026410, Sopen09g023310, Sopen03g033860, Sopen10g019500, Sopen01g004040,
Sopen08g018440, Sopen08g009730, Sopen05g025030, Sopen05g025190, Sopen04g030270, Sopen12g033660, Sopen02g003080, Sopen03g021900, Sopen00g004120, Sopen03g035320, Sopen10g014940, Sopen09g030690, Sopen07g008700, Sopen11g028850, Sopen10g030320, Sopen03g011000, Sopen09g013480, Sopen10g011250, Sopen08g009090, Sopen04g027070, Sopen06g027810, Sopen01g014520, Sopen07g011610, Sopen02g036780, Sopen04g001450,
Sopen01g006030, Sopen03g033100, Sopen09g002140, Sopen12g008540, Sopen02g036540, Sopen08g018920, Sopen05g033310, Sopen01g021170, Sopen12g008070, Sopen02g006470, Sopen12g005520, Sopen11g021500, Sopen09g034590, Sopen10g015890, Sopen12g012140, Sopen02g015050, Sopen06g010790, Sopen05g023420, Sopen02g022640, Sopen07g033060, Sopen10g021580, Sopen03g011250, Sopen09g013250, Sopen07g023960, Sopen06g028740,
Sopen08g008670, Sopen06g013230, Sopen08g009430, Sopen05g005520, Sopen01g004030, Sopen01g017430, Sopen05g011440, Sopen01g002140, Sopen09g006100, Sopen00g007280, Sopen10g006130, Sopen09g019780, Sopen03g029210, Sopen04g007290, Sopen01g025800, Sopen06g027550, Sopen05g013050, Sopen12g027850, Sopen03g011390, Sopen11g003480, Sopen08g009880, Sopen11g010540, Sopen04g007300, Sopen09g026960, Sopen05g019840,
Sopen06g008280, Sopen05g017110, Sopen02g010460, Sopen03g024640, Sopen02g018930, Sopen06g026230, Sopen01g034280, Sopen04g023870, Sopen03g020680, Sopen02g033780, Sopen09g012790, Sopen06g008890, Sopen01g029690, Sopen01g050220, Sopen02g007090, Sopen10g019340, Sopen06g009290, Sopen01g006100, Sopen07g004340, Sopen12g004760, Sopen12g001760, Sopen05g005090, Sopen12g020290, Sopen00g001950, Sopen01g035150,
Sopen09g033880, Sopen09g011120, Sopen01g049880, Sopen01g019910, Sopen07g022870, Sopen05g024680, Sopen06g006550, Sopen06g018360, Sopen03g018530, Sopen08g017550, Sopen08g013680, Sopen08g009370, Sopen01g025370, Sopen07g033310, Sopen06g009260, Sopen04g004170, Sopen07g008950, Sopen09g018570, Sopen10g033700, Sopen01g008770, Sopen03g022790, Sopen09g005900, Sopen00g002590, Sopen10g010710
